Pathway: Human papillomavirus infection - Leopardus geoffroyi (Geoffroy's cat)
KEGG pathway lgf05165
Organism: Leopardus geoffroyi (Geoffroy's cat) (Eukaryotes > Animals > Mammals > Carnivora)
Derived from the reference map by orthology, which does not show that the pathway is active here.
Class: Human Diseases > Infectious disease: viral

Interactions and regulation (reference wiring, genes placed by orthology)
- Key: -> activation, -| inhibition, => induced expression, =| repressed expression, --- binding, -+- dissociation, ..> indirect effect, -/- lost interaction, ... state change.
- WNT1 group (WNT1, WNT2B, WNT2, WNT4, WNT5B, WNT5A, WNT6, WNT7B, WNT7A, WNT9A, WNT9B, WNT10B, WNT10A, WNT11, WNT16) -> FZD7 group (FZD7, FZD1, FZD2, FZD3, FZD4, FZD8, FZD5, FZD6, FZD10, FZD9)
- FZD7 group -> DVL1/DVL2/DVL3
- DVL1/DVL2/DVL3 -| GSK3B
- the complex of GSK3B + AXIN1/AXIN2 + APC2/APC -| CTNNB1
- the complex of PARD6A/PARD6B/PARD6G + PRKCI/PRKCZ + CDC42/123588740 [CDC42] + PARD3 --- the complex of MAGI1 + PTEN
- UBE3A -| the complex of CRB3 + PATJ + PALS1; the complex of MAGI1 + PTEN; the complex of SCRIB + DLG1/DLG2/DLG3 + LLGL1/LLGL2
- TLR3 -> TICAM1
- TICAM1 -> TRAF3
- TRAF3 -> the complex of IKBKE + TBK1
- the complex of IKBKE + TBK1 -> IRF3
- IRF3 => IFNB1
- UBE3A -> CTNNB1
- CTNNB1 --- TERT
- TERT --- TCF7/TCF7L2
- CREBBP/EP300 -> TP53
- TADA3 -> TP53
- VWF group (VWF, THBS1, THBS3, COMP, THBS4, THBS2, FN1, COL1A1, COL1A2, COL2A1, COL4A6, COL4A5, COL4A4, COL4A3, COL4A2, COL4A1, COL6A3, COL6A2, COL6A1, COL6A6, COL6A5, COL9A3, COL9A2, COL9A1, LAMA1, LAMA2, LAMA5, LAMA3, LAMA4, LAMB1, LAMB2, LAMB3, LAMB4, LAMC1, LAMC2, LAMC3, CHAD, RELN, SPP1, VTN, TNR, TNN, TNC, TNXB, IBSP, 123611579 [COL6A]) -> the complex of ITGA1 group (ITGA1, ITGA2, ITGA2B, ITGA3, ITGA4, ITGA5, ITGA6, ITGA7, ITGA8, ITGA9, ITGA10, ITGA11, ITGAV) + ITGB1 group (ITGB1, ITGB3, ITGB4, ITGB5, ITGB6, ITGB7, ITGB8) + PTK2
- TNF -> TNFRSF1A
- FASLG -> FAS
- FAS -> FADD
- FADD -> CASP8
- CASP8 -> CASP3
- TRADD -> FADD
- PTK2 -> PXN
- PTEN -| Phosphatidylinositol-3,4,5-trisphosphate
- Phosphatidylinositol-3,4,5-trisphosphate -> AKT2/AKT1/AKT3
- AKT2/AKT1/AKT3 -| the complex of TSC1 + TSC2; FOXO1
- AKT2/AKT1/AKT3 -| BAD; GSK3B (phosphorylation)
- AKT2/AKT1/AKT3 -> IKBKG/CHUK/IKBKB; MDM2 (phosphorylation)
- AKT2/AKT1/AKT3 -> VEGFA (indirect effect)
- the complex of TSC1 + TSC2 -| RHEB
- RHEB -> MTOR
- MTOR -> RPS6KB2/RPS6KB1 (phosphorylation)
- MTOR -| EIF4EBP1 (phosphorylation)
- IKBKG/CHUK/IKBKB -> NFKB1/RELA (indirect effect)
- GSK3B -| CCND1 (phosphorylation)
- FOXO1 => CDKN1B; CDKN1A
- CDKN1A -| the complex of CDK2 + CCNE1/CCNE2
- the complex of CDK2 + CCNE1/CCNE2 -> RB1/RBL1/RBL2
- RB1/RBL1/RBL2 -+- E2F1
- E2F1 => CCNA2/CCNA1; CCNE1/CCNE2
- CDKN1B -| the complex of CDK4/CDK6 + CCND1/CCND2/CCND3; the complex of CDK2 + CCNE1/CCNE2
- the complex of CDK4/CDK6 + CCND1/CCND2/CCND3 -> RB1/RBL1/RBL2
- MDM2 -| TP53
- UBE3A -| the complex of TSC1 + TSC2 (phosphorylation)
- PPP2CB group (PPP2CB, PPP2CA, PPP2R1A, PPP2R1B, PPP2R2D, PPP2R2A, PPP2R2C, PPP2R2B, PPP2R3C, PPP2R3A, PPP2R5E, PPP2R5C, PPP2R5A, PPP2R5B, PPP2R5D, 123594899 [PPP2R3]) -| AKT2/AKT1/AKT3
- UBE3A -| TP53
- TP53 => CDKN1B; CDKN1A
- PSMC1 -> RB1/RBL1/RBL2
- PDGFRB -> PIK3CD group (PIK3CD, PIK3CA, PIK3CB, PIK3R1, PIK3R2, 123597809 [PIK3R1_2_3]); GRB2
- PIK3CD group -> Phosphatidylinositol-3,4,5-trisphosphate
- GRB2 -> SOS1/SOS2
- SOS1/SOS2 -> HRAS/KRAS/NRAS
- HRAS/KRAS/NRAS -> RAF1
- RAF1 -> MAP2K1/MAP2K2 (phosphorylation)
- MAP2K1/MAP2K2 -> MAPK1/MAPK3 (phosphorylation)
- EGF -> EGFR
- EGFR -> GRB2
- EGFR => PTGS2
- EGFR -> PIK3CD group (indirect effect)
- PTGS2 -> Prostaglandin E2
- ATP6V1A group (ATP6V1A, ATP6V1B1, ATP6V1B2, ATP6V1C2, ATP6V1C1, ATP6V1D, ATP6V1E2, ATP6V1E1, ATP6V1F, ATP6V1G3, ATP6V1G1, ATP6V1G2, ATP6V1H, ATP6V0A2, TCIRG1, ATP6V0A1, ATP6V0A4, ATP6V0D1, ATP6V0D2, ATP6V0E2, ATP6V0E1, ATP6V0C, ATP6V0B, ATP6AP1) -| EGFR
- UBE3A -| NFX1
- NFX1 =| TERT
- HDAC1/HDAC2 -| IRF1
- IRF1 => IFNB1
- Prostaglandin E2 -> PTGER4
- IFNB1/123592766 [IFNA]/123592775 [IFNA] -> the complex of IFNAR1 + IFNAR2
- the complex of IFNAR1 + IFNAR2 -> STAT2
- the complex of IFNAR1 + IFNAR2 --- JAK1; TYK2
- STAT2 --- STAT1
- 3',5'-Cyclic AMP -> PRKACB/PRKACA
- PRKACB/PRKACA -> CREB1 group (CREB1, CREB3L4, CREB3, CREB3L1, CREB3L3, CREB3L2, CREB5)
- PRKACB/PRKACA -| BAX (phosphorylation)
- CREB1 group => PTGER4
- STAT1 --- STAT2
- IRF9 --- the complex of STAT1 + STAT2
- the complex of STAT1 + STAT2 => EIF2AK2; MX1/123575982 [MX]; ISG15
- JAG1 -> NOTCH1 group (NOTCH1, NOTCH2, NOTCH3, NOTCH4)
- LFNG/MFNG/RFNG -| NOTCH1 group
- the complex of NFX1 + PSEN1 => NOTCH1 group (indirect effect)
- the complex of NOTCH1 group + RBPJL/RBPJ => HES1 group (HES1, HES2, HES6, HES7, HES5); HEY1/HEYL/HEY2

Genes
- WNT2B (123598458): wingless-type MMTV integration site family, member 2 [K00182]
- WNT2 (123606749): wingless-type MMTV integration site family, member 2 [K00182]
- WNT4 (123597346): wingless-type MMTV integration site family, member 4 [K00408]
- WNT5B (123590911): wingless-type MMTV integration site family, member 5 [K00444]
- WNT5A (123605760): wingless-type MMTV integration site family, member 5 [K00444]
- WNT6 (123599479): wingless-type MMTV integration site family, member 6 [K00445]
- WNT7B (123590618): wingless-type MMTV integration site family, member 7 [K00572]
- WNT7A (123606029): wingless-type MMTV integration site family, member 7 [K00572]
- PIK3CD (123599786): phosphatidylinositol-4,5-bisphosphate 3-kinase catalytic subunit alpha/beta/delta [K00922; EC 2.7.1.153]
- PIK3CA (123611221): phosphatidylinositol-4,5-bisphosphate 3-kinase catalytic subunit alpha/beta/delta [K00922; EC 2.7.1.153]
- PIK3CB (123611503): phosphatidylinositol-4,5-bisphosphate 3-kinase catalytic subunit alpha/beta/delta [K00922; EC 2.7.1.153]
- WNT9A (123601072): wingless-type MMTV integration site family, member 9 [K01064]
- WNT9B (123603890): wingless-type MMTV integration site family, member 9 [K01064]
- PTEN (123577340): phosphatidylinositol-3,4,5-trisphosphate 3-phosphatase and dual-specificity protein phosphatase PTEN [K01110; EC 3.1.3.16, 3.1.3.48, 3.1.3.67]
- WNT10B (123590596): wingless-type MMTV integration site family, member 10 [K01357]
- WNT10A (123599480): wingless-type MMTV integration site family, member 10 [K01357]
- WNT11 (123601140): wingless-type MMTV integration site family, member 11 [K01384]
- WNT16 (123606767): wingless-type MMTV integration site family, member 16 [K01558]
- APC2 (123605002): adenomatosis polyposis coli protein [K02085]
- APC (123609637): adenomatosis polyposis coli protein [K02085]
- CDK4 (123591923): cyclin-dependent kinase 4 [K02089; EC 2.7.11.22]
- CDK6 (123606425): cyclin-dependent kinase 6 [K02091; EC 2.7.11.22]
- CTNNB1 (123575759): catenin beta 1 [K02105]
- ATP6V1H (123586285): V-type H+-transporting ATPase subunit H [K02144]
- ATP6V1A (123610891): V-type H+-transporting ATPase subunit A [K02145; EC 7.1.2.2]
- ATP6V0D1 (123579313): V-type H+-transporting ATPase subunit d [K02146]
- ATP6V0D2 (123585909): V-type H+-transporting ATPase subunit d [K02146]
- ATP6V1B1 (123580933): V-type H+-transporting ATPase subunit B [K02147]
- ATP6V1B2 (123587943): V-type H+-transporting ATPase subunit B [K02147]
- ATP6V1C2 (123581587): V-type H+-transporting ATPase subunit C [K02148]
- ATP6V1C1 (123585629): V-type H+-transporting ATPase subunit C [K02148]
- ATP6V1D (123584019): V-type H+-transporting ATPase subunit D [K02149]
- ATP6V1E2 (123580738): V-type H+-transporting ATPase subunit E [K02150]
- ATP6V1E1 (123589970): V-type H+-transporting ATPase subunit E [K02150]
- ATP6V1F (123606836): V-type H+-transporting ATPase subunit F [K02151]
- ATP6V1G3 (123586970): V-type H+-transporting ATPase subunit G [K02152]
- ATP6V1G1 (123593824): V-type H+-transporting ATPase subunit G [K02152]
- ATP6V1G2 (123609597): V-type H+-transporting ATPase subunit G [K02152]
- ATP6V0E2 (123607084): V-type H+-transporting ATPase subunit e [K02153]
- ATP6V0E1 (123610526): V-type H+-transporting ATPase subunit e [K02153]
- ATP6V0A2 (123588541): V-type H+-transporting ATPase subunit a [K02154]
- TCIRG1 (123602020): V-type H+-transporting ATPase subunit a [K02154]
- ATP6V0A1 (123603735): V-type H+-transporting ATPase subunit a [K02154]
- ATP6V0A4 (123606935): V-type H+-transporting ATPase subunit a [K02154]
- ATP6V0C (123589779): V-type H+-transporting ATPase 16kDa proteolipid subunit [K02155]
- AXIN1 (123588767): axin 1 [K02157]
- BAD (123601897): Bcl-2-antagonist of cell death [K02158]
- BAX (123578070): apoptosis regulator BAX [K02159]
- CASP3 (123585211): caspase 3 [K02187; EC 3.4.22.56]
- CDK2 (123590883): cyclin-dependent kinase 2 [K02206; EC 2.7.11.22]
- FZD2 (123603828): frizzled 2 [K02235]
- FZD3 (123589474): frizzled 3 [K02329]
- DVL1 (123597006): segment polarity protein dishevelled [K02353]
- DVL2 (123604295): segment polarity protein dishevelled [K02353]
- DVL3 (123611175): segment polarity protein dishevelled [K02353]
- FZD4 (123601052): (RefSeq) frizzled-4 isoform X1 [K02354]
- FADD (123602065): FAS-associated death domain protein [K02373]
- FZD8 (123590411): frizzled 5/8 [K02375]
- FZD5 (123599383): frizzled 5/8 [K02375]
- FZD6 (123585627): frizzled 6 [K02376]
- FZD7 (123599318): frizzled 1/7 [K02432]
- FZD1 (123607537): frizzled 1/7 [K02432]
- NFKB1 (123594761): nuclear factor NF-kappa-B p105 subunit [K02580]
- NOTCH1 (123592630): Notch 1 [K02599]
- TCF7 (123603765): transcription factor 7 [K02620]
- 123597809: phosphoinositide-3-kinase regulatory subunit alpha/beta/delta [K02649]
- PIK3R1 (123606583): phosphoinositide-3-kinase regulatory subunit alpha/beta/delta [K02649]
- PIK3R2 (123607407): phosphoinositide-3-kinase regulatory subunit alpha/beta/delta [K02649]
- HRAS (123602147): GTPase HRas [K02833]
- FZD10 (123587828): (RefSeq) frizzled-10 [K02842]
- FZD9 (123589489): (RefSeq) frizzled-9 [K02842]
- PSMC1 (123584213): 26S proteasome regulatory subunit T2 [K03062]
- GSK3B (123610928): glycogen synthase kinase 3 beta [K03083; EC 2.7.11.26]
- SOS1 (123581212): son of sevenless [K03099]
- SOS2 (123583804): son of sevenless [K03099]
- TBPL2 (123583880): transcription initiation factor TFIID TATA-box-binding protein [K03120]
- TBPL1 (123609037): transcription initiation factor TFIID TATA-box-binding protein [K03120]
- TBP (123609335): transcription initiation factor TFIID TATA-box-binding protein [K03120]
- TNF (123609595): tumor necrosis factor superfamily, member 2 [K03156]
- TNFRSF1A (123590011): (RefSeq) tumor necrosis factor receptor superfamily member 1A [K03158]
- TRADD (123579303): tumor necrosis factor receptor type 1-associated DEATH domain protein [K03171]
- TRAF3 (123582095): TNF receptor-associated factor 3 [K03174]
- WNT1 (123590747): wingless-type MMTV integration site family, member 1 [K03209]
- PPP2R1A (123577995): serine/threonine-protein phosphatase 2A regulatory subunit A [K03456]
- PPP2R1B (123600642): serine/threonine-protein phosphatase 2A regulatory subunit A [K03456]
- ATP6V0B (123597754): V-type H+-transporting ATPase 21kDa proteolipid subunit [K03661]
- ATP6AP1 (123594136): V-type H+-transporting ATPase S1 subunit [K03662]
- VWF (123591743): von Willebrand factor [K03900]
- PARD3 (123592067): partitioning defective protein 3 [K04237]
- PTGER4 (123577389): prostaglandin E receptor 4 [K04261]
- PRKACB (123598133): protein kinase A [K04345; EC 2.7.11.11]
- PRKACA (123605395): protein kinase A [K04345; EC 2.7.11.11]
- PPP2R2D (123577236): serine/threonine-protein phosphatase 2A regulatory subunit B [K04354]
- PPP2R2A (123587033): serine/threonine-protein phosphatase 2A regulatory subunit B [K04354]
- PPP2R2C (123596203): serine/threonine-protein phosphatase 2A regulatory subunit B [K04354]
- PPP2R2B (123605637): serine/threonine-protein phosphatase 2A regulatory subunit B [K04354]
- EGF (123593848): epidermal growth factor [K04357]
- EGFR (123606208): epidermal growth factor receptor [K04361; EC 2.7.10.1]
- GRB2 (123604564): growth factor receptor-bound protein 2 [K04364]
- RAF1 (123605995): RAF proto-oncogene serine/threonine-protein kinase [K04366; EC 2.7.11.1]
- MAP2K1 (123582852): mitogen-activated protein kinase kinase 1 [K04368; EC 2.7.12.2]
- MAP2K2 (123605114): mitogen-activated protein kinase kinase 2 [K04369; EC 2.7.12.2]
- MAPK1 (123587689): mitogen-activated protein kinase 1/3 [K04371; EC 2.7.11.24]
- MAPK3 (123589819): mitogen-activated protein kinase 1/3 [K04371; EC 2.7.11.24]
- PPP2CB (123586726): serine/threonine-protein phosphatase 2A catalytic subunit [K04382; EC 3.1.3.16]
- PPP2CA (123603783): serine/threonine-protein phosphatase 2A catalytic subunit [K04382; EC 3.1.3.16]
- AXIN2 (123603956): axin 2 [K04385]
- FASLG (123585093): (RefSeq) tumor necrosis factor ligand superfamily member 6 [K04389]
- FAS (123576392): (RefSeq) tumor necrosis factor receptor superfamily member 6 isoform X1 [K04390]
- 123588740: cell division control protein 42 [K04393]
- CDC42 (123597344): cell division control protein 42 [K04393]
- CASP8 (123599308): caspase 8 [K04398; EC 3.4.22.61]
- TP53 (123604339): tumor protein p53 [K04451]
- AKT2 (123578945): RAC serine/threonine-protein kinase [K04456; EC 2.7.11.1]
- AKT1 (123584351): RAC serine/threonine-protein kinase [K04456; EC 2.7.11.1]
- AKT3 (123585219): RAC serine/threonine-protein kinase [K04456; EC 2.7.11.1]
- CHUK (123576947): inhibitor of nuclear factor kappa-B kinase subunit alpha [K04467; EC 2.7.11.10]
- TCF7L2 (123577083): transcription factor 7-like 2 [K04491]
- CREBBP (123589147): E1A/CREB-binding protein [K04498; EC 2.3.1.48]
- EP300 (123591528): E1A/CREB-binding protein [K04498; EC 2.3.1.48]
- CCND1 (123602056): G1/S-specific cyclin-D1 [K04503]
- PSEN1 (123584065): presenilin 1 [K04505; EC 3.4.23.-]
- THBS3 (123585832): thrombospondin 2/3/4/5 [K04659]
- COMP (123607442): thrombospondin 2/3/4/5 [K04659]
- THBS4 (123607478): thrombospondin 2/3/4/5 [K04659]
- THBS2 (123609312): thrombospondin 2/3/4/5 [K04659]
- RBL1 (123580249): retinoblastoma-like protein 1 [K04681]
- RPS6KB2 (123601995): ribosomal protein S6 kinase beta [K04688; EC 2.7.11.1]
- RPS6KB1 (123604483): ribosomal protein S6 kinase beta [K04688; EC 2.7.11.1]
- IRF9 (123583437): interferon regulatory factor 9 [K04693]
- ATM (123600606): serine-protein kinase ATM [K04728; EC 2.7.11.1]
- RELA (123602296): transcription factor p65 [K04735]
- PDGFRB (123576400): (RefSeq) platelet-derived growth factor receptor beta isoform X1 [K05089; EC 2.7.10.1]
- IFNAR1 (123610638): interferon receptor 1 [K05130]
- IFNAR2 (123610640): interferon receptor 2 [K05131]
- TLR3 (123585614): (RefSeq) toll-like receptor 3 [K05401]
- TBK1 (123591155): TANK-binding kinase 1 [K05410; EC 2.7.11.10]
- IRF3 (123578734): interferon regulatory factor 3 [K05411]
- 123592766: interferon alpha-like [K05414]
- 123592775: interferon alpha [K05414]
- IFNB1 (123593203): interferon beta [K05415]
- VEGFA (123608429): vascular endothelial growth factor A [K05448]
- MAGI1 (123605832): atrophin-1 interacting protein 3 (BAI1-associated protein 1) [K05631]
- LAMC1 (123584942): laminin, gamma 1 [K05635]
- LAMB1 (123606284): laminin, beta 1 [K05636]
- LAMA1 (123588483): laminin, alpha 1/2 [K05637]
- LAMA2 (123608997): laminin, alpha 1/2 [K05637]
- FN1 (123599427): (RefSeq) fibronectin isoform X1 [K05717]
- ITGB1 (123590499): (RefSeq) integrin beta-1 isoform X1 [K05719]
- PTK2 (123585404): focal adhesion kinase 1 [K05725; EC 2.7.10.2]
- PXN (123587994): (RefSeq) paxillin isoform X1 [K05760]
- TICAM1 (123605151): toll-like receptor adapter molecule 1 [K05842]
- CREB1 (123599378): cyclic AMP-responsive element-binding protein 1 [K05870]
- LFNG (123589628): fringe [K05948; EC 2.4.1.222]
- MFNG (123592176): fringe [K05948; EC 2.4.1.222]
- RFNG (123604166): fringe [K05948; EC 2.4.1.222]
- JAG1 (123580507): (RefSeq) protein jagged-1 [K06052]
- RBPJL (123580141): recombining binding protein suppressor of hairless [K06053]
- RBPJ (123596096): recombining binding protein suppressor of hairless [K06053]
- HES1 (123611070): hairy and enhancer of split 1 [K06054]
- HES5 (123597057): hairy and enhancer of split 5 [K06055]
- HDAC1 (123597533): histone deacetylase 1/2 [K06067; EC 3.5.1.98]
- HDAC2 (123608888): histone deacetylase 1/2 [K06067; EC 3.5.1.98]
- PRKCI (123611263): atypical protein kinase C iota type [K06069; EC 2.7.11.13]
- CRB3 (123605196): crumbs 3 [K06090]
- PALS1 (123584016): (RefSeq) protein PALS1 isoform X1 [K06091]
- PATJ (123597991): InaD-like protein [K06092]
- PARD6A (123579321): partitioning defective protein 6 [K06093]
- PARD6B (123580021): partitioning defective protein 6 [K06093]
- PARD6G (123587956): partitioning defective protein 6 [K06093]
- LLGL1 (123603106): lethal(2) giant larvae protein [K06094]
- LLGL2 (123604525): lethal(2) giant larvae protein [K06094]
- COL1A1 (123603477): collagen type I alpha [K06236]
- COL1A2 (123606440): collagen type I alpha [K06236]
- COL4A6 (123595132): collagen type IV alpha [K06237]
- COL4A5 (123595344): collagen type IV alpha [K06237]
- COL4A4 (123599561): collagen type IV alpha [K06237]
- COL4A3 (123599562): collagen type IV alpha [K06237]
- COL4A2 (123599731): collagen type IV alpha [K06237]
- COL4A1 (123599737): collagen type IV alpha [K06237]
- COL6A3 (123599686): collagen type VI alpha [K06238]
- COL6A2 (123610448): collagen type VI alpha [K06238]
- COL6A1 (123610450): collagen type VI alpha [K06238]
- COL6A6 (123611577): collagen type VI alpha [K06238]
- COL6A5 (123611578): collagen type VI alpha [K06238]
- 123611579: collagen type VI alpha [K06238]
- LAMA5 (123579889): laminin, alpha 3/5 [K06240]
- LAMA3 (123588273): laminin, alpha 3/5 [K06240]
- LAMA4 (123608876): laminin, alpha 4 [K06241]
- LAMB2 (123607459): laminin, beta 2 [K06243]
- LAMB3 (123584819): laminin, beta 3 [K06244]
- LAMB4 (123606283): laminin, beta 4 [K06245]
- LAMC2 (123584945): laminin, gamma 2 [K06246]
- LAMC3 (123593066): laminin, gamma 3 [K06247]
- CHAD (123603466): chondroadherin [K06248]
- RELN (123606341): reelin [K06249; EC 3.4.21.-]
- SPP1 (123595542): secreted phosphoprotein 1 [K06250]
- VTN (123603272): vitronectin [K06251]
- TNR (123585039): tenascin [K06252]
- TNN (123585046): tenascin [K06252]
- TNC (123593342): tenascin [K06252]
- TNXB (123608176): tenascin [K06252]
- IBSP (123595610): integrin binding sialoprotein [K06253]
- ITGA2B (123603824): (RefSeq) integrin alpha-IIb [K06476]
- ITGA1 (123576854): (RefSeq) integrin alpha-1 isoform X1 [K06480]
- ITGA2 (123576841): (RefSeq) integrin alpha-2 [K06481]
- ITGA3 (123603485): (RefSeq) integrin alpha-3 isoform X1 [K06482]
- ITGA4 (123599162): (RefSeq) integrin alpha-4 isoform X1 [K06483]
- ITGA5 (123592026): (RefSeq) integrin alpha-5 [K06484]
- ITGA6 (123599080): (RefSeq) integrin alpha-6 isoform X1 [K06485]
- ITGAV (123599190): (RefSeq) integrin alpha-V [K06487]
- ITGB3 (123603873): (RefSeq) integrin beta-3 [K06493]
- ITGB4 (123604016): (RefSeq) integrin beta-4 isoform X1 [K06525]
- ITGA7 (123590053): integrin alpha 7 [K06583]
- ITGA8 (123592072): integrin alpha 8 [K06584]
- ITGA9 (123575817): integrin alpha 9 [K06585]
- ITGA10 (123598599): integrin alpha 10 [K06586]
- ITGA11 (123582817): integrin alpha 11 [K06587]
- ITGB5 (123610995): integrin beta 5 [K06588]
- ITGB6 (123598973): integrin beta 6 [K06589]
- ITGB7 (123591946): integrin beta 7 [K06590]
- ITGB8 (123606531): integrin beta 8 [K06591]
- RB1 (123597328): retinoblastoma-associated protein [K06618]
- CDKN1B (123591349): cyclin-dependent kinase inhibitor 1B [K06624]
- CDKN1A (123608290): cyclin-dependent kinase inhibitor 1A [K06625]
- CCNE1 (123579077): G1/S-specific cyclin-E1 [K06626]
- CCNE2 (123585752): G1/S-specific cyclin-E1 [K06626]
- CCNA2 (123593062): cyclin-A [K06627]
- CCNA1 (123596006): cyclin-A [K06627]
- ATR (123611466): serine/threonine-protein kinase ATR [K06640; EC 2.7.11.1]
- MDM2 (123591363): E3 ubiquitin-protein ligase Mdm2 [K06643; EC 2.3.2.27]
- FOXO1 (123596458): forkhead box protein O1 [K07201]
- MTOR (123597172): serine/threonine-protein kinase mTOR [K07203; EC 2.7.11.1]
- EIF4EBP1 (123589014): eukaryotic translation initiation factor 4E binding protein 1 [K07205]
- TSC1 (123592417): tuberous sclerosis 1 [K07206]
- TSC2 (123589052): tuberous sclerosis 2 [K07207]
- RHEB (123607139): Ras homolog enriched in brain [K07208]
- IKBKB (123588320): inhibitor of nuclear factor kappa-B kinase subunit beta [K07209; EC 2.7.11.10]
- IKBKG (123594797): inhibitor of nuclear factor kappa-B kinase subunit gamma [K07210]
- IKBKE (123586783): inhibitor of nuclear factor kappa-B kinase subunit epsilon [K07211; EC 2.7.11.10]
- KRAS (123591324): GTPase KRas [K07827]
- NRAS (123598503): GTPase NRas [K07828]
- COL9A3 (123579877): collagen type IX alpha [K08131]
- COL9A2 (123599868): collagen type IX alpha [K08131]
- COL9A1 (123608577): collagen type IX alpha [K08131]
- CSNK1A1 (123576514): casein kinase 1, alpha [K08957; EC 2.7.11.1]
- CREB5 (123606620): cyclic AMP-responsive element-binding protein 5 [K09047]
- CREB3L4 (123586687): cyclic AMP-responsive element-binding protein 3 [K09048]
- CREB3 (123593561): cyclic AMP-responsive element-binding protein 3 [K09048]
- CREB3L1 (123602264): cyclic AMP-responsive element-binding protein 3 [K09048]
- CREB3L3 (123605120): cyclic AMP-responsive element-binding protein 3 [K09048]
- CREB3L2 (123606929): cyclic AMP-responsive element-binding protein 3 [K09048]
- HES2 (123597108): hairy and enhancer of split 2/6/7 [K09087]
- HES6 (123599710): hairy and enhancer of split 2/6/7 [K09087]
- HES7 (123604347): hairy and enhancer of split 2/6/7 [K09087]
- HEY1 (123586008): hairy and enhancer of split related with YRPW motif [K09091]
- HEYL (123599853): hairy and enhancer of split related with YRPW motif [K09091]
- HEY2 (123608974): hairy and enhancer of split related with YRPW motif [K09091]
- IRF1 (123603464): interferon regulatory factor 1 [K09444]
- CCND2 (123591183): G1/S-specific cyclin-D2 [K10151]
- CCND3 (123608366): G1/S-specific cyclin-D3 [K10152]
- TUBG1 (123603743): tubulin gamma [K10389]
- 123603748: tubulin gamma [K10389]
- UBE3A (123582623): ubiquitin-protein ligase E3 A [K10587; EC 2.3.2.26]
- UBR4 (123597284): E3 ubiquitin-protein ligase UBR4 [K10691; EC 2.3.2.27]
- TERT (123579285): telomerase reverse transcriptase [K11126; EC 2.7.7.49]
- JAK1 (123598014): Janus kinase 1 [K11217; EC 2.7.10.2]
- TYK2 (123605271): non-receptor tyrosine-protein kinase TYK2 [K11219; EC 2.7.10.2]
- STAT1 (123599236): signal transducer and activator of transcription 1 [K11220]
- STAT2 (123590917): signal transducer and activator of transcription 2 [K11221]
- TADA3 (123605953): transcriptional adapter 3 [K11315]
- PPP2R3C (123583556): serine/threonine-protein phosphatase 2A regulatory subunit B'' [K11583]
- 123594899: serine/threonine-protein phosphatase 2A regulatory subunit B'' [K11583]
- PPP2R3A (123611525): serine/threonine-protein phosphatase 2A regulatory subunit B'' [K11583]
- PPP2R5E (123583968): serine/threonine-protein phosphatase 2A regulatory subunit B' [K11584]
- PPP2R5C (123584334): serine/threonine-protein phosphatase 2A regulatory subunit B' [K11584]
- PPP2R5A (123584856): serine/threonine-protein phosphatase 2A regulatory subunit B' [K11584]
- PPP2R5B (123601916): serine/threonine-protein phosphatase 2A regulatory subunit B' [K11584]
- PPP2R5D (123608395): serine/threonine-protein phosphatase 2A regulatory subunit B' [K11584]
- PTGS2 (123584985): prostaglandin-endoperoxide synthase 2 [K11987; EC 1.14.99.1]
- DLG2 (123601075): discs large protein 2 [K12075]
- DLG1 (123611039): disks large protein 1 [K12076]
- ISG15 (123596988): ubiquitin cross-reactive protein [K12159]
- NFX1 (123593694): transcriptional repressor NF-X1 [K12236]
- NHERF1 (123604548): sodium/hydrogen exchange regulatory cofactor NHE-RF1 [K13365]
- BCAP31 (123595424): B-cell receptor-associated protein 31 [K14009]
- BAK1 (123608251): Bcl-2 homologous antagonist/killer [K14021]
- 123575982: interferon-induced GTP-binding protein Mx [K14754]
- MX1 (123610551): interferon-induced GTP-binding protein Mx [K14754]
- SCRIB (123586373): protein scribble [K16175]
- EIF2AK2 (123581236): eukaryotic translation initiation factor 2-alpha kinase 2 [K16195; EC 2.7.11.1]
- RBL2 (123579153): retinoblastoma-like protein 2 [K16332]
- THBS1 (123583187): thrombospondin 1 [K16857]
- E2F1 (123580295): transcription factor E2F1 [K17454]
- PRKCZ (123597041): atypical protein kinase C zeta type [K18952; EC 2.7.11.13]
- COL2A1 (123590227): collagen type II alpha [K19719]
- NOTCH2 (123598563): Notch 2 [K20994]
- NOTCH3 (123605446): Notch 3 [K20995]
- NOTCH4 (123608182): Notch 4 [K20996]
- DLG3 (123593987): discs large protein 3 [K21098]
